Peptidoglycan recycling in Maricaulis maris MCS10

Class: Cell wall biogenesis. Proteins placed by automatic annotation (unreviewed entries).

Member: anhydro-N-acetylmuramic acid kinase (EC 2.7.1.170). Genes: anmK (Mmar10_1309, Q0AQ36)
  1,6-anhydro-N-acetyl-beta-muramate + ATP + H2O = N-acetyl-D-muramate 6-phosphate + ADP + H(+) [RHEA:24952]
